A KEGG organism pathway
Organism: Tupaia chinensis (Chinese tree shrew) (Eukaryotes > Animals > Mammals > Scandentia)
Projected from a reference pathway through KEGG orthologs, so not all of it need apply to this organism.

[Interactions and regulation (reference wiring, genes placed by orthology)]
  Key: -> activation, -| inhibition, => induced expression, =| repressed expression, --- binding, -+- dissociation, ..> indirect effect, -/- lost interaction, ... state change.
  DRD2/CNR1 -> GNAI3 group (GNAI3, GNAI1, GNAI2, GNAO1)
  Calcium cation --- CALM3 group (CALM3, CALML5, CALML3, CALM1, CALM2, CALML6, CALMODULIN, CALML4, 102484707 [CALM], 102485493 [CALM])
  CALM3 group -> ADCY1 group (ADCY1, ADCY2, ADCY3, ADCY4, ADCY5, ADCY6, ADCY7, ADCY8, ADCY9)
  ADCY1 group -> 3',5'-Cyclic AMP
  3',5'-Cyclic AMP -> RAPGEF3/RAPGEF4
  RAPGEF3/RAPGEF4 -> RAP1A/RAP1B
  MRAS -| RAPGEF5
  RAPGEF5 -> RAP1A/RAP1B
  GDP --- RAP1A/RAP1B
  DOCK4 -> RAP1A/RAP1B
  RAP1GAP -> RAP1A/RAP1B
  RAP1A/RAP1B -> APBB1IP; ARAP3; the complex of SRC + FARP2; the complex of VAV3/VAV2/VAV1 + TIAM1; AFDN; KRIT1; RGS14; RASSF5; PRKD2/PRKD3/PRKD1; BRAF; MAP2K3/MAP2K6; PIK3CD group (PIK3CD, PIK3CB, PIK3CA, PIK3R2, PIK3R3, PIK3R1, 106736453 [PIK3CA_B_D]); PLCE1
  RAP1A/RAP1B -| ID1; RALGDS
  RALGDS -> RALA/RALB; RAC1/RAC2/RAC3
  ID1 -| THBS1
  ARAP3 -> RHOA
  RHOA -> ACTB/ACTG1
  APBB1IP -> TLN2/TLN1; PFN3/PFN2/PFN1; VASP/ENAH/EVL
  TLN2/TLN1 -> ITGA2B/ITGB3
  VASP/ENAH/EVL -> ACTB/ACTG1
  PFN3/PFN2/PFN1 -> ACTB/ACTG1
  the complex of SRC + FARP2 -> CDC42
  CDC42 -> ACTB/ACTG1; the complex of PRKCZ/PRKCI + PARD6B/PARD6A/PARD6G + PARD3
  RASSF5 -> ITGAL group (ITGAL, ITGAM, ITGB2, ITGB1, 102497567 [ITGB2])
  RGS14 -> ITGAL group
  KRIT1 -> CTNNB1
  CTNNB1 -> CDH1
  AFDN -> CTNND1
  AFDN -| SIPA1
  SIPA1 -> RAP1A/RAP1B
  CTNND1 -> CDH1
  the complex of VAV3/VAV2/VAV1 + TIAM1 -> RAC1/RAC2/RAC3
  RAC1/RAC2/RAC3 -> the complex of PRKCZ/PRKCI + PARD6B/PARD6A/PARD6G + PARD3
  PIK3CD group -> AKT2/AKT1/AKT3
  MAP2K3/MAP2K6 -> MAPK11 group (MAPK11, MAPK12, MAPK14, MAPK13)
  BRAF -> MAP2K1/MAP2K2
  MAP2K1/MAP2K2 -> MAPK1/MAPK3 (phosphorylation)
  PRKD2/PRKD3/PRKD1 -> ITGAL group
  F2R group (F2R, F2RL3, P2RY1, FPR1, LPAR1, LPAR2, LPAR3, LPAR4, LPAR5, ADORA2A, ADORA2B) -> GNAS/102501321 [GNAS]; GNAQ
  GNAQ -> PLCB1 group (PLCB1, PLCB4, PLCB3, PLCB2)
  PLCB1 group -> Diacylglycerol; Calcium cation
  Calcium cation -> RASGRP2
  RASGRP2 -> RAP1A/RAP1B
  Diacylglycerol -> RASGRP3
  RASGRP3 -> RAP1A/RAP1B
  GNAS/102501321 [GNAS] -> ADCY1 group
  SIPA1L1 -> RAP1A/RAP1B
  SIPA1L2 -> RAP1A/RAP1B
  EGF group (EGF, FGF1, FGF2, FGF9, FGF16, FGF18, FGF20, FGF17, FGF5, FGF6, FGF3, FGF4, FGF8, FGF10, FGF22, FGF7, FGF19, FGF21, FGF23, NGF, INS, IGF1, PDGFA, PDGFB, PDGFD, PDGFC, CSF1, KITLG, VEGFA, VEGFB, PGF, VEGFC, VEGFD, HGF, ANGPT1, ANGPT2, ANGPT4, EFNA5, EFNA1, EFNA4, EFNA2, 102480823 [FGF19], 102472273 [ANGPT2]) -> EGFR group (EGFR, FGFR1, FGFR2, FGFR3, FGFR4, NGFR, INSR, IGF1R, PDGFRA, PDGFRB, CSF1R, KIT, FLT1, FLT4, KDR, MET, TEK, EPHA2)
  EGFR group -> PLCB1 group; CRKL/CRK
  CRKL/CRK -> RAPGEF1
  RAPGEF1 -> RAP1A/RAP1B
  CDH1 -> RAPGEF1
  BCAR1 -> CRKL/CRK
  102468690 [TRAV] group (102468690 [TRAV], 102498024 [TRAV], 102478258 [TRAV], 102481630 [TRBV], 102483735 [TRBV], 102485402 [TRBV], 102486266 [TRBV]) -> LAT
  LAT -> the complex of LCP2 + FYB1 + SKAP1
  CTNNB1 -> MAGI1/MAGI2/MAGI3
  MAGI1/MAGI2/MAGI3 -> RAPGEF2/RAPGEF6
  RAPGEF2/RAPGEF6 -> RAP1A/RAP1B
  PLCG1 -> Diacylglycerol; Calcium cation
  Diacylglycerol -> PRKCA/PRKCB/PRKCG
  PRKCA/PRKCB/PRKCG -> PRKD2/PRKD3/PRKD1
  PRKD2/PRKD3/PRKD1 -> RAP1A/RAP1B
  the complex of LCP2 + SKAP1 -> RAP1A/RAP1B
  GTP --- RAP1A/RAP1B
  HRAS group (HRAS, KRAS, NRAS, RRAS) -> BRAF; RAF1; PLCE1
  HRAS group --- GTP
  RAF1 -> MAP2K1/MAP2K2

[Genes]
  RAP1A (102475072): RAP1A, member of RAS oncogene family [K04353]
  RAP1B (102472381): RAP1B, member of RAS oncogene family [K07836]
  MRAS (102468234): muscle RAS oncogene homolog [K07831]
  RAPGEF5 (102497002): Rap guanine nucleotide exchange factor 5 [K08019]
  DOCK4 (102483635): dedicator of cytokinesis 4 [K17697]
  GRIN1 (102469683): glutamate ionotropic receptor NMDA type subunit 1 [K05208]
  GRIN2A (102487925): glutamate ionotropic receptor NMDA type subunit 2A [K05209]
  GRIN2B (102487806): glutamate ionotropic receptor NMDA type subunit 2B [K05210]
  CALM3 (102493041): calmodulin 3 [K02183]
  102484707: neo-calmodulin-like [K02183]
  CALML5 (102479773): calmodulin like 5 [K02183]
  CALML3 (102475973): calmodulin-like protein 3 [K02183]
  102485493: calmodulin-like [K02183]
  CALM1 (102472462): calmodulin 1 [K02183]
  CALM2 (102493190): calmodulin 2 [K02183]
  CALML6 (102468681): calmodulin like 6 [K02183]
  CALMODULIN (102495258): calmodulin-alpha [K02183]
  CALML4 (102483795): calmodulin like 4 [K02183]
  F2R (102485895): coagulation factor II thrombin receptor [K03914]
  F2RL3 (102490146): F2R like thrombin/trypsin receptor 3 [K04236]
  P2RY1 (102491707): purinergic receptor P2Y1 [K04270]
  FPR1 (102475967): formyl peptide receptor 1 [K04172]
  LPAR1 (102503029): lysophosphatidic acid receptor 1 [K04289]
  LPAR2 (102502351): lysophosphatidic acid receptor 2 [K04291]
  LPAR3 (102495978): lysophosphatidic acid receptor 3 [K04294]
  LPAR4 (102500888): lysophosphatidic acid receptor 4 [K04275]
  LPAR5 (102491630): lysophosphatidic acid receptor 5 [K08390]
  ADORA2A (102489555): adenosine A2a receptor [K04266]
  ADORA2B (102488122): adenosine A2b receptor [K04267]
  GNAS (102489563): guanine nucleotide-binding protein G(s) subunit alpha isoforms XLas [K04632]
  102501321: guanine nucleotide-binding protein G(s) subunit alpha [K04632]
  ADCY1 (102468873): adenylate cyclase 1 [K08041; EC 4.6.1.1]
  ADCY2 (102492353): adenylate cyclase 2 [K08042; EC 4.6.1.1]
  ADCY3 (102477532): adenylate cyclase 3 [K08043; EC 4.6.1.1]
  ADCY4 (102490273): adenylate cyclase 4 [K08044; EC 4.6.1.1]
  ADCY5 (102490639): adenylate cyclase 5 [K08045; EC 4.6.1.1]
  ADCY6 (102468478): adenylate cyclase 6 [K08046; EC 4.6.1.1]
  ADCY7 (102496578): adenylate cyclase 7 [K08047; EC 4.6.1.1]
  ADCY8 (102472317): adenylate cyclase 8 [K08048; EC 4.6.1.1]
  ADCY9 (102477344): adenylate cyclase 9 [K08049; EC 4.6.1.1]
  RAPGEF3 (102502265): Rap guanine nucleotide exchange factor 3 [K08014]
  RAPGEF4 (102485451): Rap guanine nucleotide exchange factor 4 [K04351]
  GNAQ (102468263): G protein subunit alpha q [K04634]
  PLCB1 (102477438): phospholipase C beta 1 [K05858; EC 3.1.4.11]
  PLCB4 (102476196): phospholipase C beta 4 [K05858; EC 3.1.4.11]
  PLCB3 (102472532): phospholipase C beta 3 [K05858; EC 3.1.4.11]
  PLCB2 (102492903): phospholipase C beta 2 [K05858; EC 3.1.4.11]
  RASGRP3 (102498774): RAS guanyl releasing protein 3 [K12362]
  RASGRP2 (102468592): RAS guanyl releasing protein 2 [K12361]
  EGF (102490423): epidermal growth factor [K04357]
  FGF1 (102472932): fibroblast growth factor 1 [K18496]
  FGF2 (102498637): fibroblast growth factor 2 [K18497]
  FGF9 (102489294): fibroblast growth factor 9 [K04358]
  FGF16 (102500824): fibroblast growth factor 16 [K04358]
  FGF18 (102496950): fibroblast growth factor 18 [K04358]
  FGF20 (102470973): fibroblast growth factor 20 [K04358]
  FGF17 (102477924): fibroblast growth factor 17 [K04358]
  FGF5 (102492980): fibroblast growth factor 5 [K04358]
  FGF6 (102478652): fibroblast growth factor 6 [K04358]
  FGF3 (102470048): fibroblast growth factor 3 [K04358]
  FGF4 (102470471): fibroblast growth factor 4 [K04358]
  FGF8 (102496545): fibroblast growth factor 8 [K04358]
  FGF10 (102500031): fibroblast growth factor 10 [K04358]
  FGF22 (102494532): fibroblast growth factor 22 [K04358]
  FGF7 (102476072): fibroblast growth factor 7 [K04358]
  FGF19 (102470889): fibroblast growth factor 19 [K22603]
  102480823: fibroblast growth factor 19 [K22603]
  FGF21 (102474175): fibroblast growth factor 21 [K22429]
  FGF23 (102479073): fibroblast growth factor 23 [K22428]
  NGF (102501945): nerve growth factor [K02582]
  INS (102481191): insulin [K04526]
  IGF1 (102490248): insulin like growth factor 1 [K05459]
  PDGFA (102499235): platelet derived growth factor subunit A [K04359]
  PDGFB (102482500): platelet derived growth factor subunit B [K17386]
  PDGFD (102485007): platelet derived growth factor D [K05450]
  PDGFC (102487522): platelet derived growth factor C [K05450]
  CSF1 (102492960): colony stimulating factor 1 [K05453]
  KITLG (102501429): KIT ligand [K05461]
  VEGFA (102499303): vascular endothelial growth factor A [K05448]
  VEGFB (102494761): vascular endothelial growth factor B [K16858]
  PGF (102480300): placental growth factor [K16859]
  VEGFC (102498502): vascular endothelial growth factor C [K05449]
  VEGFD (102486007): vascular endothelial growth factor D [K05449]
  HGF (102483689): hepatocyte growth factor [K05460]
  ANGPT1 (102471695): angiopoietin 1 [K05465]
  102472273: angiopoietin 2 [K05466]
  ANGPT2 (102500020): angiopoietin 2 [K05466]
  ANGPT4 (102482199): angiopoietin 4 [K05467]
  EFNA5 (102502764): ephrin A5 [K05462]
  EFNA1 (102477308): ephrin A1 [K05462]
  EFNA4 (102477745): ephrin A4 [K05462]
  EFNA2 (102468360): ephrin A2 [K05462]
  EGFR (102485304): epidermal growth factor receptor [K04361; EC 2.7.10.1]
  FGFR1 (102484087): fibroblast growth factor receptor 1 [K04362; EC 2.7.10.1]
  FGFR2 (102484403): fibroblast growth factor receptor 2 [K05093; EC 2.7.10.1]
  FGFR3 (102500041): fibroblast growth factor receptor 3 [K05094; EC 2.7.10.1]
  FGFR4 (102475159): fibroblast growth factor receptor 4 [K05095; EC 2.7.10.1]
  NGFR (102498614): nerve growth factor receptor [K02583]
  INSR (102469167): insulin receptor [K04527; EC 2.7.10.1]
  IGF1R (102473496): insulin like growth factor 1 receptor [K05087; EC 2.7.10.1]
  PDGFRA (102488187): platelet derived growth factor receptor alpha [K04363; EC 2.7.10.1]
  PDGFRB (102492413): platelet derived growth factor receptor beta [K05089; EC 2.7.10.1]
  CSF1R (102491581): colony stimulating factor 1 receptor [K05090; EC 2.7.10.1]
  KIT (102489301): KIT proto-oncogene receptor tyrosine kinase [K05091; EC 2.7.10.1]
  FLT1 (102480253): fms related tyrosine kinase 1 [K05096; EC 2.7.10.1]
  FLT4 (102482918): fms related tyrosine kinase 4 [K05097; EC 2.7.10.1]
  KDR (102489981): kinase insert domain receptor [K05098; EC 2.7.10.1]
  MET (102485847): MET proto-oncogene, receptor tyrosine kinase [K05099; EC 2.7.10.1]
  TEK (102498017): TEK receptor tyrosine kinase [K05121; EC 2.7.10.1]
  EPHA2 (102487364): EPH receptor A2 [K05103; EC 2.7.10.1]
  CRKL (102482865): CRK like proto-oncogene, adaptor protein [K04438]
  CRK (102486599): CRK proto-oncogene, adaptor protein [K04438]
  RAPGEF1 (102490444): Rap guanine nucleotide exchange factor 1 [K06277]
  BCAR1 (102488824): BCAR1, Cas family scaffolding protein [K05726]
  CDH1 (102499381): cadherin 1 [K05689]
  CTNNB1 (102472740): catenin beta 1 [K02105]
  MAGI1 (102472485): membrane associated guanylate kinase, WW and PDZ domain containing 1 [K05631]
  MAGI2 (102490087): membrane associated guanylate kinase, WW and PDZ domain containing 2 [K05629]
  MAGI3 (102486157): membrane associated guanylate kinase, WW and PDZ domain containing 3 [K06112]
  RAPGEF2 (102476593): Rap guanine nucleotide exchange factor 2 [K08018]
  RAPGEF6 (102502097): Rap guanine nucleotide exchange factor 6 [K08020]
  102468690: T cell receptor alpha chain V region [K10784]
  102498024: T cell receptor alpha chain V region [K10784]
  102478258: T cell receptor alpha chain V region [K10784]
  102481630: T-cell receptor beta chain V region [K10785]
  102483735: T-cell receptor beta chain V region [K10785]
  102485402: T-cell receptor beta chain V region [K10785]
  102486266: T-cell receptor beta chain V region [K10785]
  LAT (102501507): linker for activation of T-cells [K07362]
  FYB1 (102486641): FYN binding protein [K17698]
  LCP2 (102500142): lymphocyte cytosolic protein 2 [K07361]
  SKAP1 (102477151): src kinase associated phosphoprotein 1 [K17699]
  PLCG1 (102469651): phospholipase C gamma 1 [K01116; EC 3.1.4.11]
  PRKCA (102495954): protein kinase C alpha [K02677; EC 2.7.11.13]
  PRKCB (102469271): protein kinase C beta [K19662; EC 2.7.11.13]
  PRKCG (102497204): protein kinase C gamma [K19663; EC 2.7.11.13]
  PRKD2 (102494291): protein kinase D2 [K06070; EC 2.7.11.13]
  PRKD3 (102472549): protein kinase D3 [K06070; EC 2.7.11.13]
  PRKD1 (102492283): protein kinase D1 [K06070; EC 2.7.11.13]
  DRD2 (102497400): dopamine receptor D2 [K04145]
  CNR1 (102476019): cannabinoid receptor 1 [K04277]
  GNAI3 (102476737): G protein subunit alpha i3 [K04630]
  GNAI1 (102479323): G protein subunit alpha i1 [K04630]
  GNAI2 (102475420): G protein subunit alpha i2 [K04630]
  GNAO1 (102483059): G protein subunit alpha o1 [K04534]
  RAP1GAP (102491110): RAP1 GTPase activating protein [K17700]
  SIPA1L1 (102473566): signal induced proliferation associated 1 like 1 [K17701]
  SIPA1 (102478420): signal-induced proliferation-associated 1 [K08013]
  SIPA1L2 (102481222): signal induced proliferation associated 1 like 2 [K17702]
  SIPA1L3 (102488203): signal induced proliferation associated 1 like 3 [K17703]
  ID1 (102501427): inhibitor of DNA binding 1, HLH protein [K04680]
  THBS1 (102497602): thrombospondin 1 [K16857]
  RALGDS (102479691): ral guanine nucleotide dissociation stimulator [K08732]
  RALA (102481337): RAS like proto-oncogene A [K07834]
  RALB (102486756): RAS like proto-oncogene B [K07835]
  RAC1 (102479102): ras-related C3 botulinum toxin substrate 1 (rho family, small GTP binding protein Rac1) [K04392]
  RAC2 (102495436): ras-related C3 botulinum toxin substrate 2 (rho family, small GTP binding protein Rac2) [K07860]
  RAC3 (102494727): ras-related C3 botulinum toxin substrate 3 (rho family, small GTP binding protein Rac3) [K07861]
  APBB1IP (102502410): amyloid beta precursor protein binding family B member 1 interacting protein [K17704]
  TLN2 (102487606): talin 2 [K06271]
  TLN1 (102469799): talin 1 [K06271]
  ITGA2B (102493954): integrin subunit alpha 2b [K06476]
  ITGB3 (102486101): integrin subunit beta 3 [K06493]
  PFN3 (102473053): profilin 3 [K05759]
  PFN2 (102477876): profilin 2 [K05759]
  PFN1 (102503239): profilin 1 [K05759]
  VASP (102495919): vasodilator-stimulated phosphoprotein [K06274]
  ENAH (102498679): enabled homolog (Drosophila) [K05746]
  EVL (102483727): Enah/Vasp-like [K23487]
  ACTB (102479926): actin beta [K05692]
  ACTG1 (102498431): actin gamma 1 [K05692]
  ARAP3 (102470245): ArfGAP with RhoGAP domain, ankyrin repeat and PH domain 3 [K12490]
  RHOA (102487039): ras homolog family member A [K04513]
  SRC (102491807): SRC proto-oncogene, non-receptor tyrosine kinase [K05704; EC 2.7.10.2]
  FARP2 (102496391): FERM, ARH/RhoGEF and pleckstrin domain protein 2 [K06082]
  CDC42 (102488344): cell division cycle 42 [K04393]
  VAV3 (102488378): vav guanine nucleotide exchange factor 3 [K05730]
  VAV2 (102467864): vav guanine nucleotide exchange factor 2 [K05730]
  VAV1 (102485614): vav guanine nucleotide exchange factor 1 [K05730]
  TIAM1 (102500733): T-cell lymphoma invasion and metastasis 1 [K05731]
  PARD3 (102493456): par-3 family cell polarity regulator [K04237]
  PARD6B (102482877): par-6 family cell polarity regulator beta [K06093]
  PARD6A (102483224): par-6 family cell polarity regulator alpha [K06093]
  PARD6G (102478144): par-6 family cell polarity regulator gamma [K06093]
  PRKCZ (102503329): protein kinase C zeta [K18952; EC 2.7.11.13]
  PRKCI (102474505): protein kinase C iota [K06069; EC 2.7.11.13]
  AFDN (102477954): afadin, adherens junction formation factor [K05702]
  CTNND1 (102494023): catenin delta 1 [K05690]
  KRIT1 (102493277): KRIT1, ankyrin repeat containing [K17705]
  RGS14 (102475018): regulator of G-protein signaling 14 [K17706]
  RASSF5 (102481620): Ras association domain family member 5 [K08015]
  ITGAL (102469543): integrin subunit alpha L [K05718]
  ITGAM (102483623): integrin subunit alpha M [K06461]
  102497567: integrin beta-2-like [K06464]
  ITGB2 (102501274): integrin beta-2 [K06464]
  ITGB1 (102489284): integrin subunit beta 1 [K05719]
  BRAF (102477389): B-Raf proto-oncogene, serine/threonine kinase [K04365; EC 2.7.11.1]
  RAF1 (102497488): Raf-1 proto-oncogene, serine/threonine kinase [K04366; EC 2.7.11.1]
  MAP2K1 (102476496): mitogen-activated protein kinase kinase 1 [K04368; EC 2.7.12.2]
  MAP2K2 (102483700): mitogen-activated protein kinase kinase 2 [K04369; EC 2.7.12.2]
  MAPK1 (102496453): mitogen-activated protein kinase 1 [K04371; EC 2.7.11.24]
  MAPK3 (102483057): mitogen-activated protein kinase 3 [K04371; EC 2.7.11.24]
  MAP2K3 (102499419): mitogen-activated protein kinase kinase 3 [K04432; EC 2.7.12.2]
  MAP2K6 (102482054): mitogen-activated protein kinase kinase 6 [K04433; EC 2.7.12.2]
  MAPK11 (102487603): mitogen-activated protein kinase 11 [K04441; EC 2.7.11.24]
  MAPK12 (102501733): mitogen-activated protein kinase 12 [K04441; EC 2.7.11.24]
  MAPK14 (102495693): mitogen-activated protein kinase 14 [K04441; EC 2.7.11.24]
  MAPK13 (102481241): mitogen-activated protein kinase 13 [K04441; EC 2.7.11.24]
  PIK3CD (102500530): phosphatidylinositol-4,5-bisphosphate 3-kinase catalytic subunit delta [K00922; EC 2.7.1.153]
  PIK3CB (102502163): phosphatidylinositol-4,5-bisphosphate 3-kinase catalytic subunit beta [K00922; EC 2.7.1.153]
  PIK3CA (102483329): phosphatidylinositol 4,5-bisphosphate 3-kinase catalytic subunit alpha isoform [K00922; EC 2.7.1.153]
  106736453: phosphatidylinositol 4,5-bisphosphate 3-kinase catalytic subunit alpha isoform-like [K00922; EC 2.7.1.153]
  PIK3R2 (102469401): phosphoinositide-3-kinase regulatory subunit 2 [K02649]
  PIK3R3 (102484444): phosphoinositide-3-kinase regulatory subunit 3 [K02649]
  PIK3R1 (102484500): phosphoinositide-3-kinase regulatory subunit 1 [K02649]
  AKT2 (102472172): AKT serine/threonine kinase 2 [K04456; EC 2.7.11.1]
  AKT1 (102492771): AKT serine/threonine kinase 1 [K04456; EC 2.7.11.1]
  AKT3 (102474297): AKT serine/threonine kinase 3 [K04456; EC 2.7.11.1]
  PLCE1 (102499439): phospholipase C epsilon 1 [K05860; EC 3.1.4.11]
  HRAS (102493230): HRas proto-oncogene, GTPase [K02833]
  KRAS (102500069): KRAS proto-oncogene, GTPase [K07827]
  NRAS (102496534): neuroblastoma RAS viral oncogene homolog [K07828]
  RRAS (102491386): related RAS viral (r-ras) oncogene homolog [K07829]

[Compounds on the reference map, across all species]
GDP; GTP; Calcium cation; Diacylglycerol; 3',5'-Cyclic AMP

Name of this pathway: Rap1 signaling pathway - Tupaia chinensis (Chinese tree shrew)
KEGG pathway tup04015
Class: Environmental Information Processing > Signal transduction

Rap1 is a small GTPase that controls diverse processes, such as cell adhesion, cell-cell junction formation and cell polarity. Like all G proteins, Rap1 cycles between an inactive GDP-bound and an active GTP-bound conformation. A variety of extracellular signals control this cycle through the regulation of several unique guanine nucleotide exchange factors (GEFs) and GTPase activating proteins (GAPs). Rap1 plays a dominant role in the control of cell-cell and cell-matrix interactions by regulating the function of integrins and other adhesion molecules in various cell types. Rap1 also regulates MAP kinase (MAPK) activity in a manner highly dependent on the context of cell types.

[Related pathways]
  MAPK signaling pathway; Ras signaling pathway; Calcium signaling pathway; PI3K-Akt signaling pathway; Focal adhesion; Adherens junction; T cell receptor signaling pathway; Regulation of actin cytoskeleton
